Phospholipid metabolism in Atopobium minutum 10063974

Class: Lipid metabolism. Proteins placed by automatic annotation (unreviewed entries).

Member: acyl phosphate:glycerol-3-phosphate acyltransferase (EC 2.3.1.275). Genes: plsY (HMPREF1091_00868, N2BY71)
  an acyl phosphate + sn-glycerol 3-phosphate = a 1-acyl-sn-glycero-3-phosphate + phosphate [RHEA:34075]
Member: phosphate acyltransferase (EC 2.3.1.274). Genes: plsX (HMPREF1091_00764, N2BTH0)
  a fatty acyl-[ACP] + phosphate = an acyl phosphate + holo-[ACP] [RHEA:42292]
Other members. Genes: HMPREF1091_00833 (N2BY22)
